Entner-Doudoroff pathway in Laceyella sacchari FBKL4.010

Genome GCA_002893785.1 (Bacilli); 1 of 1 orthologous groups present.

- Eda, 2-keto-3-deoxy-6-phosphogluconate aldolase (COG0800; EC 4.1.2.14): C1X05_09370 (AUS09034.1, 219 aa)
